Organism: Yimella lutea. Proteins placed by automatic annotation (unreviewed entries).

Member: 3-hydroxyacyl-CoA dehydrogenase (EC 1.1.1.35). Genes: FB459_1761 (A0A542EG52)
  a (3S)-3-hydroxyacyl-CoA + NAD(+) = a 3-oxoacyl-CoA + NADH + H(+) [RHEA:22432]
Other members. Genes: FB459_0136 (A0A542EBS4)

Pathway: fatty acid beta-oxidation (lipid metabolism) in Yimella lutea.
